A KEGG organism pathway
Organism: Pseudomonas siliginis (Prokaryotes > Bacteria > other Gammaproteobacteria > Pseudomonas)
Derived from the reference map by orthology, which does not show that the pathway is active here.
Only part of this genome's gene assignments is listed here.

Reactions:
L-Methionine => S-Adenosyl-L-methionine. Orthophosphate + Diphosphate + S-Adenosyl-L-methionine <=> ATP + L-Methionine + H2O (R00177, EC 2.5.1.6). Catalysed by S-adenosylmethionine synthetase: metK (NF676_25235).
cis-beta-D-Glucosyl-2-hydroxycinnamate => cis-2-Hydroxycinnamate. cis-beta-D-Glucosyl-2-hydroxycinnamate + H2O <=> cis-2-Hydroxycinnamate + D-Glucose (R04998, EC 3.2.1.21). Catalysed by beta-glucosidase: bglX (NF676_06945).
3-Dehydroshikimate => 3,5-Dehydroshikimate. 3-Dehydroshikimate + NADP+ <=> 3,5-Dehydroshikimate + NADPH + H+ (R12885, EC 1.1.1.25). Catalysed by shikimate dehydrogenase: aroE (NF676_00705).

Name of this pathway: Biosynthesis of various plant secondary metabolites - Pseudomonas siliginis
KEGG pathway psii00999
Class: Metabolism > Biosynthesis of other secondary metabolites
